# Vesicle trafficking > post-Golgi trafficking > coat protein recruiting > ARF-GTPase guanyl-nucleotide exchange > ARF-GEF factor (GBF)

Organism: Ananas comosus
Source: MapMan bin assignment (PLAZA 5.0)

Genes assigned to this bin (3):
- LOC109712899 (ARF guanine-nucleotide exchange factor GNOM-like)
- LOC109718116 (ARF guanine-nucleotide exchange factor GNOM-like)
- LOC109722123 (ARF guanine-nucleotide exchange factor GNL2)

Identifier: 22.3.2.2.1
Parent bin: Vesicle trafficking > post-Golgi trafficking > coat protein recruiting > ARF-GTPase guanyl-nucleotide exchange
